Organism: Desulfitobacterium hafniense Y51, genome GCF_000010045.1 (Clostridia); 1 of 33 orthologous groups of one pathway present.

- Rpl7Ae, Ribosomal protein L7Ae (RNA K-turn-binding protein) (COG1358): DSY_RS02550 (WP_011459096.1, 83 aa), DSY_RS13540 (WP_005807689.1, 98 aa)
Not found in this genome: RPP1A (COG2058), RPL13 (COG4352), RPL14A (COG2163), RPL15A (COG1632), RPL18A (COG1727), RPL19A (COG2147), RPL20A (COG2157), RPL21A (COG2139), RPL24A (COG2075), RPL30E (COG1911), RPL31A (COG2097), Rpl32e (COG1717), RPL34A (COG2174), Rpl35A (COG2451), RPL43A (COG1997), RPL37A (COG2126), RPL39 (COG2167), RPL40A (COG1552), RPL42A (COG1631), RPS3A (COG1890), RPS4A (COG1471), RPS6A (COG2125), RPS8A (COG2007), RPS17A (COG1383), RPS19A (COG2238), RPS24A (COG2004), RPS25 (COG4901), RPS26B (COG4830), RPS27ae (COG1998), RPS27A (COG2051), RPS28A (COG2053), RPS30 (COG4919)

Pathway or system: Archaeal ribosomal proteins.
